One subsystem of EMBL GEMs Draconibacterium orientale FH5, a genome-scale metabolic model of Draconibacterium orientale FH5: 4 reactions and 3 genes.
The model file names no subsystems; reactions are grouped by the subsystem or pathway that their identifiers have in BiGG, VMH, KEGG or MetaCyc, so a group may be only a fragment of its pathway.

- ATP + Deoxycytidine → ADP + DCMP + H+ in the cytosol. Deoxycytidine kinase (EC 2.7.1.145, 2.7.1.213, 2.7.1.74), encoded by BMW53_RS10055.
- ATP + Deoxyinosine → ADP + DIMP in the cytosol. Deoxyinosine kinase, encoded by BMW53_RS17245.
- ATP + 2-(Formamido)-N1-(5-phospho-D-ribosyl)acetamidine → ADP + 5-amino-1-(5-phospho-D-ribosyl)imidazole + H+ + Phosphate in the cytosol. Phosphoribosylaminoimidazole synthetase (EC 6.3.3.1), encoded by BMW53_RS01515.
- 2 H2O + O2 + Urate → Allantoin + CO2 + Hydrogen peroxide in the cytosol. Uricase (EC 1.7.3.3), no gene assigned.

Genes: BMW53_RS10055, BMW53_RS17245, BMW53_RS01515

Subsystem: Nucleotides and nucleic acids